Organism: Caldicellulosiruptor changbaiensis. Proteins placed by automatic annotation (unreviewed entries).

Other members. Genes: ELD05_09435 (A0A3T0D7A8)

Pathway: protein glycosylation (protein modification) in Caldicellulosiruptor changbaiensis.
